Organism: Shewanella oneidensis MR-1
Source: SONE211586Cyc 22.5 (computationally predicted pathway/genome database)

Reaction steps:
1. D-glucopyranose 6-phosphate <=> β-D-fructofuranose 6-phosphate (EC 5.3.1.9)
   enzyme: glucose-6-phosphate isomerase Pgi, encoded by pgi (SO_3547); located in cytosol
2. β-D-fructofuranose 6-phosphate + L-glutamine <=> D-glucosamine 6-phosphate + L-glutamate (EC 2.6.1.16)
   enzyme: glutamine:fructose-6-phosphate transaminase (isomerizing) GlmS, encoded by glmS (SO_4741); located in cytosol
3. D-glucosamine 6-phosphate <=> D-glucosamine 1-phosphate (EC 5.4.2.10)
   enzyme: phosphoglucosamine mutase GlmM, encoded by glmM (SO_1199); located in cytosol
4. D-glucosamine 1-phosphate + acetyl-CoA => H+ + N-acetyl-α-D-glucosamine 1-phosphate + coenzyme A (EC 2.3.1.157)
   enzyme: bifunctional N-acetyl glucosamine-1-phosphate uridyltransferase/glucosamine-1-phosphate acetyl transferase GlmU, encoded by glmU (SO_4745); located in cytosol
5. H+ + N-acetyl-α-D-glucosamine 1-phosphate + UTP => UDP-N-acetyl-α-D-glucosamine + diphosphate (EC 2.7.7.23)
   enzyme: bifunctional N-acetyl glucosamine-1-phosphate uridyltransferase/glucosamine-1-phosphate acetyl transferase GlmU, encoded by glmU (SO_4745); located in cytosol
6. H+ + α-D-glucopyranose 1-phosphate + dTTP => dTDP-α-D-glucose + diphosphate (EC 2.7.7.24)
   enzyme: glucose-1-phosphate-thymidylyltransferase RmlA, encoded by rmlA (SO_3186); located in cytosol
7. dTDP-α-D-glucose => H2O + dTDP-4-dehydro-6-deoxy-α-D-glucopyranose (EC 4.2.1.46)
   enzyme: dTDP-glucose-4,6-dehydratase RfbB, encoded by rfbB (SO_3188); located in cytosol
   enzyme: dTDP-glucose-4,6-dehydratase RffG, encoded by rffG (SO_3167); located in cytosol
8. dTDP-4-dehydro-6-deoxy-α-D-glucopyranose => dTDP-4-dehydro-β-L-rhamnose (EC 5.1.3.13)
   enzyme: dTDP-4-keto-L-rhamnose-35-epimerase RfbC, encoded by rfbc (SO_3160); located in cytosol
9. dTDP-4-dehydro-β-L-rhamnose + NADPH + H+ => dTDP-β-L-rhamnose + NADP+ (EC 1.1.1.133)
   enzyme: dTDP-4-dehydrorhamnose reductase family, encoded by SO_4174, SO_1653; located in cytosol
10. UDP-α-D-galactose => UDP-α-D-galactofuranose (EC 5.4.99.9)
   no enzyme is linked to this step in the database

Genes (10): pgi, glmS, glmM, glmU, rmlA, rfbB, rffG, rfbc, SO_4174, SO_1653

The pathway described above is: O-antigen building blocks biosynthesis (E. coli)

Identifier: OANTIGEN-PWY
Pathway class: Metabolic Clusters; Sugar Nucleotide Biosynthesis
Sub-pathways: dTDP-L-rhamnose biosynthesis I; UDP-N-acetyl-D-glucosamine biosynthesis I
Evidence: computational
